MapMan bin: Cell wall organisation > lignin > monolignol biosynthesis > Cyt-P450 hydroxylase scaffold protein (MSBP)
Species: Vanilla planifolia
Database: MapMan bin assignment (PLAZA 5.0)
Identifier: 21.6.1.9
Parent bin: Cell wall organisation > lignin > monolignol biosynthesis

Genes assigned to this bin (7):
- HPP92_014348
- HPP92_025982
- HPP92_022623
- HPP92_021470
- HPP92_018550
- HPP92_014349
- HPP92_014377
